A KEGG organism pathway
Organism: Geodermatophilus obscurus (Prokaryotes > Bacteria > Actinomycetota > Geodermatophilus)
Derived from the reference map by orthology, which does not show that the pathway is active here.

Reactions
- L-Glutamate => 2-Oxoglutarate. L-Glutamate + NAD+ + H2O <=> 2-Oxoglutarate + Ammonia + NADH + H+ (R00243, EC 1.4.1.2). Catalysed by glutamate dehydrogenase: Gobs_1724, Gobs_2605, Gobs_4991.
- Taurine => 5-L-Glutamyl-taurine. (5-L-Glutamyl)-peptide + Taurine <=> Peptide + 5-L-Glutamyl-taurine (R01687, EC 2.3.2.2). Catalysed by gamma-glutamyltranspeptidase / glutathione hydrolase: Gobs_1089, Gobs_2332.
- Taurine => Aminoacetaldehyde + Sulfite. Taurine + 2-Oxoglutarate + Oxygen <=> Sulfite + Aminoacetaldehyde + Succinate + CO2 (R05320, EC 1.14.11.17). Catalysed by taurine dioxygenase: Gobs_4218.
- L-Alanine <=> Pyruvate. L-Alanine + NAD+ + H2O <=> Pyruvate + Ammonia + NADH + H+ (R00396, EC 1.4.1.1). Catalysed by alanine dehydrogenase: Gobs_1930, Gobs_2995.

Name of this pathway: Taurine and hypotaurine metabolism - Geodermatophilus obscurus
KEGG pathway gob00430
Class: Metabolism > Metabolism of other amino acids
